Organism: Quercus lobata
Source: MapMan bin assignment (PLAZA 5.0)

Plus-end-tracking protein (1):
- EB1A (microtubule end binding protein EB1A)

Kinesin-12-regulating protein kinase (1):
- FU (kinase family with ARM repeat domain-containing protein)

Protein kinase (2):
- LOC115971752 (serine/threonine-protein kinase RUNKEL-like)
- LOC115994832 (kinase family with ARM repeat domain-containing protein)

Motor protein (1):
- LOC115995177 (P-loop containing nucleoside triphosphate hydrolases superfamily protein)

Protein (2):
- MAP65-4 (microtubule-associated protein 65-4)
- PLE (Microtubule associated protein (MAP65/ASE1) family protein)

Protein (1):
- MAP65-1 (microtubule-associated proteins 65-1)

Integrity regulator (3):
- LOC115982097 (P-loop containing nucleoside triphosphate hydrolases superfamily protein)
- POK1 (phragmoplast orienting kinesin 1)
- POK2 (phragmoplast orienting kinesin 2)

MapMan bin: Cell cycle organisation > cytokinesis > phragmoplast microtubule organization
Identifier: 13.4.3
Parent bin: Cell cycle organisation > cytokinesis
Child terms with annotated genes: Cell cycle organisation > cytokinesis > phragmoplast microtubule organization > microtubule plus-end-tracking protein (EB1) (1); Cell cycle organisation > cytokinesis > phragmoplast microtubule organization > Kinesin-12-regulating protein kinase (TIO) (1); Cell cycle organisation > cytokinesis > phragmoplast microtubule organization > protein kinase (RUK) (2); Cell cycle organisation > cytokinesis > phragmoplast microtubule organization > microtubule-based motor protein (Kinesin-10) (1); Cell cycle organisation > cytokinesis > phragmoplast microtubule organization > microtubule-associated protein (MAP65-3) (2); Cell cycle organisation > cytokinesis > phragmoplast microtubule organization > microtubule-associated protein (MAP65-2) (1); Cell cycle organisation > cytokinesis > phragmoplast microtubule organization > phragmoplast integrity regulator (Kinesin-12) (3)
